L-asparagine biosynthesis in Seriola dumerili

Class: Amino-acid biosynthesis. Proteins placed by automatic annotation (unreviewed entries).

Sub-pathway: L-asparagine from L-aspartate (L-Gln route)
Step 1 of 1: asparagine synthase (glutamine-hydrolyzing) (EC 6.3.5.4). Genes: ENSSDUG00000011956.1 (A0A3B4UDB6)
  L-aspartate + L-glutamine + ATP + H2O = L-asparagine + L-glutamate + AMP + diphosphate + H(+) [RHEA:12228]
